Organism: Sclerotinia sclerotiorum 1980 UF-70. Proteins placed by automatic annotation (unreviewed entries).

Member: 2-methoxy-6-polyprenyl-1,4-benzoquinol methylase (EC 2.1.1.201). Genes: COQ5 (SS1G_02217, A7EA85)
  a 2-methoxy-6-(all-trans-polyprenyl)benzene-1,4-diol + S-adenosyl-L-methionine = a 5-methoxy-2-methyl-3-(all-trans-polyprenyl)benzene-1,4-diol + S-adenosyl-L-homocysteine + H(+) [RHEA:28286]
Member: 3-demethylubiquinol 3-O-methyltransferase (EC 2.1.1.64); polyprenyldihydroxybenzoate methyltransferase (EC 2.1.1.114). Genes: COQ3 (SS1G_11371, A7F1A1)
  a 3-demethylubiquinol + S-adenosyl-L-methionine = a ubiquinol + S-adenosyl-L-homocysteine + H(+) [RHEA:44380]
  a 3-demethylubiquinone + S-adenosyl-L-methionine = a ubiquinone + S-adenosyl-L-homocysteine [RHEA:81215]
  a 3,4-dihydroxy-5-(all-trans-polyprenyl)benzoate + S-adenosyl-L-methionine = a 4-hydroxy-3-methoxy-5-(all-trans-polyprenyl)benzoate + S-adenosyl-L-homocysteine + H(+) [RHEA:44452]
Member: 4-hydroxybenzoate polyprenyltransferase (EC 2.5.1.39). Genes: SS1G_10405 (A7EYI9)
  an all-trans-polyprenyl diphosphate + 4-hydroxybenzoate = a 4-hydroxy-3-(all-trans-polyprenyl)benzoate + diphosphate [RHEA:44504]
Member: 4-hydroxy-3-polyprenylbenzoate 5-hydroxylase (EC 1.14.15.45); 2-methoxy-6-polyprenylphenol 4-hydroxylase (EC 1.14.15.46). Genes: COQ6 (SS1G_10019, A7EXF8)
  a 4-hydroxy-3-(all-trans-polyprenyl)benzoate + 2 reduced [2Fe-2S]-[ferredoxin] + O2 + 2 H(+) = a 3,4-dihydroxy-5-(all-trans-polyprenyl)benzoate + 2 oxidized [2Fe-2S]-[ferredoxin] + H2O [RHEA:81195]
  a 2-methoxy-6-(all-trans-polyprenyl)phenol + 2 reduced [2Fe-2S]-[ferredoxin] + O2 + 2 H(+) = a 2-methoxy-6-(all-trans-polyprenyl)benzene-1,4-diol + 2 oxidized [2Fe-2S]-[ferredoxin] + H2O [RHEA:81183]
Other members. Genes: SS1G_11002 (A7F085)

Pathway: ubiquinone biosynthesis (cofactor biosynthesis) in Sclerotinia sclerotiorum 1980 UF-70.
